Organism: Mus musculus (translated from human by orthology)

Regulation collected from pathway and interaction resources:
1. E2f4 (Transcription factor E2F4) regulates transcription of [this gene product] [HTRIdb; PMID 17531812]
2. Foxp3 (Forkhead box protein P3) regulates transcription of [this gene product] [HTRIdb; PMID 20554955]

Target: Ccdc170
Identifier: D3YXL0